L-methionine biosynthesis via salvage pathway in Bactrocera dorsalis

Class: Amino-acid biosynthesis. Proteins placed by automatic annotation (unreviewed entries).

Sub-pathway: S-methyl-5-thio-alpha-D-ribose 1-phosphate from S-methyl-5'-thioadenosine (phosphorylase route)
Step 1 of 1: S-methyl-5'-thioadenosine phosphorylase (EC 2.4.2.28). Genes: LOC105227713 (A0A034VD81), LOC105227712 (A0A6J0RK22)
  S-methyl-5'-thioadenosine + phosphate = 5-(methylsulfanyl)-alpha-D-ribose 1-phosphate + adenine [RHEA:11852]

Sub-pathway: L-methionine from S-methyl-5-thio-alpha-D-ribose 1-phosphate
Step 1 of 6: S-methyl-5-thioribose-1-phosphate isomerase (EC 5.3.1.23). Genes: LOC105231007 (A0A6I9W126)
  5-(methylsulfanyl)-alpha-D-ribose 1-phosphate = 5-(methylsulfanyl)-D-ribulose 1-phosphate [RHEA:19989]
Step 2 of 6: methylthioribulose 1-phosphate dehydratase (EC 4.2.1.109). Genes: LOC105229146 (A0A034WVF6)
  5-(methylsulfanyl)-D-ribulose 1-phosphate = 5-methylsulfanyl-2,3-dioxopentyl phosphate + H2O [RHEA:15549]
Step 3 of 6: acireductone synthase (EC 3.1.3.77). Genes: LOC105226573 (A0A8N4KZF9)
  5-methylsulfanyl-2,3-dioxopentyl phosphate + H2O = 1,2-dihydroxy-5-(methylsulfanyl)pent-1-en-3-one + phosphate [RHEA:21700]
Step 5 of 6: acireductone dioxygenase (Ni(2+)-requiring) (EC 1.13.11.53); acireductone dioxygenase (Fe(2+)-requiring) (EC 1.13.11.54). Genes: LOC105225592 (A0A6I9VGB1)
  1,2-dihydroxy-5-(methylsulfanyl)pent-1-en-3-one + O2 = 3-(methylsulfanyl)propanoate + CO + formate + 2 H(+) [RHEA:14161]
  1,2-dihydroxy-5-(methylsulfanyl)pent-1-en-3-one + O2 = 4-methylsulfanyl-2-oxobutanoate + formate + 2 H(+) [RHEA:24504]
